Exchange and demand reactions in unclassified Lachnoclostridium (metagenomic species pangenome msp_0402)
Subsystem of Gut microbiome atlas model msp_0402, a genome-scale metabolic model of unclassified Lachnoclostridium (metagenomic species pangenome msp_0402). It holds 140 reactions.

Boundary reactions, boundary, both ways: Cl-; Cu2+; Mg; Ca2+; H2O; H2; Fe2+; fe3; L-Alanine; L-Arginine; L-Asparagine; L-Aspartate; L-Cysteine; L-Glutamate; L-Glutamine; L-Histidine; L-Isoleucine; L-Leucine; L-Lysine; L-Methionine; L-Phenylalanine; L-Threonine; L-Tryptophan; L-Tyrosine; L-Valine; Glycine; L-Proline; Mn2+; Co2+; Folate; H+; Zn2+; L-Serine.

Boundary reactions, boundary, closed by default: Sulfate; NH3; Nitrite; O2; H2S; Amylotriose; BIOT; Cytidine; Cytosine; D-Alanine; Deoxyguanosine; Deoxyinosine; Deoxyuridine; D-Serine; GLUM; Glycerol; GSH; Guanine; Homocysteine; L-Inositol; Ornithine; PPi; XAN; 5'-Deoxyadenosine; BET; Calomide; Cbl; Citrate; Cys-Gly; Glycolaldehyde; Maltohexaose; Methanol; N-Acetyl-D-glucosamine; PM; Putrescine; Salicin; Sorbitol; Spermidine; Taurine; Thiamin; TRHL; Ursin; Oxidized glutathione; Adenine; Nicotinamide; D-Glutamate; N-Acetyl-D-mannosamine; Siroheme; Menaquinone 7; 2-Demethylmenaquinone 8; Menaquinone 8; Ubiquinone-8; Neu5Ac; Nicotinamide ribonucleotide; 1,2-Diacyl-sn-glycerol dioctadecanoyl; Cholesterol; L-Fucose; Arabinan; Amylose; Melitose; H2O2; Sulfite; N2.

Boundary reactions, boundary, leaves the system: Biomass; D-Lactate; Ethanol; Formate; L-Lactate; Propionate; CO2; Acetate; Succinate; Acetaldehyde; Choline; Acetoacetate; Formaldehyde; Fumarate; indol; Isovaleric acid.

Boundary reactions, boundary, enters the system: Phosphate; D-Glucose; Adenosine; AMP; Deoxyadenosine; Deoxycytidine; D-Ribose; Heme; HYXN; Inosine; LACT; L-Arabinose; Maltose; Niacin; Pyridoxal; Riboflavin; Sucrose; Thymidine; Thyminose; Uracil; Uridine; PAN; D-Fructose; D-Mannose; L-Rhamnose; beta D-Galactose; Starch; Melibiose.